Pathway: Caffeine metabolism - Acanthopagrus latus (yellowfin seabream)
KEGG pathway alat00232
Organism: Acanthopagrus latus (yellowfin seabream) (Eukaryotes > Animals > Fishes > other Teleostei)
Derived from the reference map by orthology, which does not show that the pathway is active here.
Class: Metabolism > Biosynthesis of other secondary metabolites

[Reactions]
* 1-Methylxanthine => 1-Methyluric acid. 1-Methylxanthine + H2O + Oxygen <=> 1-Methyluric acid + Hydrogen peroxide (R07942, EC 1.17.3.2). Catalysed by xanthine dehydrogenase/oxidase: xdh (119015110).
* 1,3,7-Trimethyluric acid => 3,6,8-Trimethylallantoin. 1,3,7-Trimethyluric acid + Oxygen + 2 H2O <=> 3,6,8-Trimethylallantoin + CO2 + Hydrogen peroxide (R07981, EC 1.7.3.3). Catalysed by urate oxidase: uox (119028391).
* 1,7-Dimethylxanthine <=> 5-Acetylamino-6-formylamino-3-methyluracil (R07940, EC 2.3.1.5). Catalysed by arylamine N-acetyltransferase: 119018174.
* 1,7-Dimethylxanthine => 1,7-Dimethyluric acid. 1,7-Dimethylxanthine + Oxygen + H2O <=> 1,7-Dimethyluric acid + Hydrogen peroxide (R07977, EC 1.17.3.2). Catalysed by xanthine dehydrogenase/oxidase: xdh.
* Theobromine => 3,7-Dimethyluric acid. Theobromine + H2O + Oxygen <=> 3,7-Dimethyluric acid + Hydrogen peroxide (R07978, EC 1.17.3.2). Catalysed by xanthine dehydrogenase/oxidase: xdh.
* 7-Methylxanthine => 7-Methyluric acid. 7-Methylxanthine + Oxygen + H2O <=> 7-Methyluric acid + Hydrogen peroxide (R07979, EC 1.17.3.2). Catalysed by xanthine dehydrogenase/oxidase: xdh.
